Glycine, serine and threonine metabolism - Plutella xylostella (diamondback moth)
KEGG pathway pxy00260
Organism: Plutella xylostella (diamondback moth) (Eukaryotes > Animals > Insects > Lepidoptera)
The steps and any description are KEGG's general ones. This genome's genes are matched to them by orthology.
Class: Metabolism > Amino acid metabolism

Serine is derived from 3-phospho-D-glycerate, an intermediate of glycolysis, and glycine is derived from serine. Threonine is an essential amino acid, which animals cannot synthesize. In bacteria and plants, threonine is derived from aspartate.

## Serine biosynthesis, glycerate-3P => serine (module M00020, complete in this genome)
(1) 3-Phospho-D-glycerate <=> 3-Phosphonooxypyruvate. 3-Phospho-D-glycerate + NAD+ <=> 3-Phosphonooxypyruvate + NADH + H+ (R01513, EC 1.1.1.95). Catalysed by D-3-phosphoglycerate dehydrogenase / 2-oxoglutarate reductase: 105381295.
(2) 3-Phosphonooxypyruvate <=> O-Phospho-L-serine. O-Phospho-L-serine + 2-Oxoglutarate <=> 3-Phosphonooxypyruvate + L-Glutamate (R04173, EC 2.6.1.52). Catalysed by phosphoserine aminotransferase: Psat1 (105382286).
(3) O-Phospho-L-serine => L-Serine. O-Phospho-L-serine + H2O <=> L-Serine + Orthophosphate (R00582, EC 3.1.3.3). Catalysed by phosphoserine phosphatase: aay (105390027).

## Cysteine biosynthesis, homocysteine + serine => cysteine (module M00338, complete in this genome)
(1) L-Serine + L-Homocysteine => L-Cystathionine. L-Serine + L-Homocysteine <=> L-Cystathionine + H2O (R01290, EC 4.2.1.22). Catalysed by cystathionine beta-synthase: LOC105382358 (105382358).
(2) L-Cystathionine <=> L-Cysteine. L-Cystathionine + H2O <=> L-Cysteine + Ammonia + 2-Oxobutanoate (R01001, EC 4.4.1.1). Catalysed by cystathionine gamma-lyase: Cth (105396734).

## Glycine cleavage system (module M00621, complete in this genome)
(1) Glycine + Lipoylprotein <=> [Protein]-S8-aminomethyldihydrolipoyllysine + CO2 (R03425, EC 1.4.4.2). Catalysed by glycine cleavage system P protein (glycine dehydrogenase): 105393603.
(2) [Protein]-S8-aminomethyldihydrolipoyllysine + Tetrahydrofolate <=> Dihydrolipoylprotein + 5,10-Methylenetetrahydrofolate + Ammonia (R04125, EC 2.1.2.10). Catalysed by glycine cleavage system T protein (aminomethyltransferase): LOC105393177 (105393177).
(3) Dihydrolipoylprotein => Lipoylprotein. Dihydrolipoylprotein + NAD+ <=> Lipoylprotein + NADH + H+ (R03815, EC 1.8.1.4). Catalysed by dihydrolipoyl dehydrogenase: DLDH (119694941).
(4) From the substrate of step 2: Glycine + Tetrahydrofolate => Ammonia + 5,10-Methylenetetrahydrofolate. Glycine + Tetrahydrofolate + NAD+ <=> 5,10-Methylenetetrahydrofolate + Ammonia + CO2 + NADH + H+ (R01221, EC 1.4.1.27). Catalysed by glycine cleavage system P protein (glycine dehydrogenase): 105393603; glycine cleavage system T protein (aminomethyltransferase): LOC105393177; glycine cleavage system H protein: 105385768.

## Further reactions
- Glycine <=> L-Serine. 5,10-Methylenetetrahydrofolate + Glycine + H2O <=> Tetrahydrofolate + L-Serine (R00945, EC 2.1.2.1). Catalysed by glycine hydroxymethyltransferase: Shmt (105381763).
- L-Serine => Pyruvate. L-Serine <=> Pyruvate + Ammonia (R00220, EC 4.3.1.19). Catalysed by threonine dehydratase: LOC119691019 (119691019).
- Sarcosine => Glycine. Sarcosine + Tetrahydrofolate + Electron-transferring flavoprotein <=> Glycine + 5,10-Methylenetetrahydrofolate + Reduced electron-transferring flavoprotein (R00611, EC 1.5.8.3). Catalysed by sarcosine dehydrogenase: Sardh (105381895).
- Betaine aldehyde => Betaine. Betaine aldehyde + NAD+ + H2O <=> Betaine + NADH + 2 H+ (R02565, EC 1.2.1.8). Catalysed by aldehyde dehydrogenase family 7 member A1: Aldh7A1 (105385639).
- Betaine aldehyde => Betaine. Betaine aldehyde + NADP+ + H2O <=> Betaine + NADPH + 2 H+ (R02566, EC 1.2.1.8). Catalysed by aldehyde dehydrogenase family 7 member A1: Aldh7A1.
- L-Threonine <=> Glycine. L-Threonine <=> Glycine + Acetaldehyde (R00751, EC 4.1.2.48). Catalysed by threonine aldolase: LOC105390410 (105390410), LOC105383135 (105383135).
- Glycine => Glyoxylate. Glycine + H2O + Oxygen <=> Glyoxylate + Ammonia + Hydrogen peroxide (R00366, EC 1.4.3.3). Catalysed by D-amino-acid oxidase: Daao2 (105398389).
- Glycine <=> Sarcosine. S-Adenosyl-L-methionine + Glycine <=> S-Adenosyl-L-homocysteine + Sarcosine (R00367, EC 2.1.1.20). Catalysed by glycine N-methyltransferase: 105387574.
- Glycine <=> L-2-Amino-3-oxobutanoic acid. Acetyl-CoA + Glycine <=> CoA + L-2-Amino-3-oxobutanoic acid (R00371, EC 2.3.1.29). Catalysed by glycine C-acetyltransferase: Gcat (105388898).
- Glycine <=> Glyoxylate. Glycine + 2-Oxoglutarate <=> Glyoxylate + L-Glutamate (R00372, EC 2.6.1.44). Catalysed by alanine-glyoxylate transaminase / (R)-3-amino-2-methylpropionate-pyruvate transaminase: 105394913.
- Glycine => 5-Aminolevulinate. Succinyl-CoA + Glycine <=> 5-Aminolevulinate + CoA + CO2 (R00830, EC 2.3.1.37). Catalysed by 5-aminolevulinate synthase: Alas (105386594).
- Glycine <=> L-Allothreonine. L-Allothreonine <=> Glycine + Acetaldehyde (R06171, EC 4.1.2.48). Catalysed by threonine aldolase: LOC105390410, LOC105383135.
- L-Threonine => 2-Oxobutanoate. L-Threonine <=> 2-Oxobutanoate + Ammonia (R00996, EC 4.3.1.19). Catalysed by threonine dehydratase: LOC119691019.
- L-Threonine => L-2-Amino-3-oxobutanoic acid. L-Threonine + NAD+ <=> L-2-Amino-3-oxobutanoic acid + NADH + H+ (R01465, EC 1.1.1.103). Catalysed by threonine 3-dehydrogenase: Tdh (105386311).
- L-Serine => L-Cysteine. L-Serine + Hydrogen sulfide <=> L-Cysteine + H2O (R00891, EC 4.2.1.22). Catalysed by cystathionine beta-synthase: LOC105382358.
- D-Glycerate <=> Hydroxypyruvate. D-Glycerate + NAD+ <=> Hydroxypyruvate + NADH + H+ (R01388, EC 1.1.1.81). Catalysed by glyoxylate/hydroxypyruvate reductase: LOC105381750 (105381750), LOC105382297 (105382297), LOC105385743 (105385743), LOC105382095 (105382095).
- D-Glycerate <=> Hydroxypyruvate. D-Glycerate + NADP+ <=> Hydroxypyruvate + NADPH + H+ (R01392, EC 1.1.1.79, 1.1.1.81). Catalysed by glyoxylate/hydroxypyruvate reductase: LOC105381750, LOC105382297, LOC105385743, LOC105382095.
- D-Glycerate => 2-Phospho-D-glycerate. D-Glycerate + ATP <=> 2-Phospho-D-glycerate + ADP (R08572, EC 2.7.1.165). Catalysed by glycerate 2-kinase: 105381992.
- 2-Phospho-D-glycerate <=> 3-Phospho-D-glycerate (R01518, EC 5.4.2.11). Catalysed by 2,3-bisphosphoglycerate-dependent phosphoglycerate mutase: Pglym (105386397).

## Modules complete in this genome
- Serine biosynthesis, glycerate-3P => serine (M00020)
- Cysteine biosynthesis, homocysteine + serine => cysteine (M00338)
- Glycine cleavage system (M00621)
